Organism: Oryza sativa ssp. japonica
Source: MapMan bin assignment (PLAZA 5.0)

Genes assigned to this bin (3):
- LOC4333070 (3beta-hydroxysteroid-dehydrogenase/decarboxylase)
- LOC4333071 (3beta-hydroxysteroid-dehydrogenase/decarboxylase)
- LOC4347580 (3beta-hydroxysteroid-dehydrogenase/decarboxylase)

MapMan bin: Lipid metabolism > phytosterol biosynthesis > phytosterol C4-demethylation complex > 3-beta hydroxysteroid dehydrogenase component CSD
Identifier: 5.5.2.3
Parent bin: Lipid metabolism > phytosterol biosynthesis > phytosterol C4-demethylation complex
